# Protein modification > lipidation > Cys-linked S-acylation > group-B protein S-acyltransferase activities > protein S-acyltransferase (PAT11)

Organism: Marchantia polymorpha
Source: MapMan bin assignment (MapMan store resource 538)

Genes assigned to this bin (1):
- mapoly0055s0077

Identifier: 18.3.3.2.1
Parent bin: Protein modification > lipidation > Cys-linked S-acylation > group-B protein S-acyltransferase activities
